Valine, leucine and isoleucine degradation - Clostridium botulinum B1 Okra
KEGG pathway cbb00280
Organism: Clostridium botulinum B1 Okra (Prokaryotes > Bacteria > Clostridia > Clostridium)
Genes are placed on KEGG's reference pathway by orthology. The organism may not use every step.
Class: Metabolism > Amino acid metabolism

[Reactions]
- L-Leucine <=> 4-Methyl-2-oxopentanoate. L-Leucine + 2-Oxoglutarate <=> 4-Methyl-2-oxopentanoate + L-Glutamate (R01090, EC 2.6.1.42). Catalysed by branched-chain amino acid aminotransferase: CLD_1818.
- Enzyme N6-(dihydrolipoyl)lysine => Enzyme N6-(lipoyl)lysine. Enzyme N6-(dihydrolipoyl)lysine + NAD+ <=> Enzyme N6-(lipoyl)lysine + NADH + H+ (R07618, EC 1.8.1.4). Catalysed by dihydrolipoyl dehydrogenase: CLD_0066, acoL (CLD_2921).
- (S)-2-Methylbutanoyl-CoA => 2-Methylbut-2-enoyl-CoA. (S)-2-Methylbutanoyl-CoA + Acceptor <=> 2-Methylbut-2-enoyl-CoA + Reduced acceptor (R03172, EC 1.3.8.1). Catalysed by butyryl-CoA dehydrogenase: bcd (CLD_1332).
- Acetyl-CoA <=> Acetoacetyl-CoA. 2 Acetyl-CoA <=> CoA + Acetoacetyl-CoA (R00238, EC 2.3.1.9). Catalysed by acetyl-CoA C-acetyltransferase: CLD_1331.
- 2-Methylpropanoyl-CoA => 2-Methylprop-2-enoyl-CoA. 2-Methylpropanoyl-CoA + Acceptor <=> 2-Methylprop-2-enoyl-CoA + Reduced acceptor (R02661, EC 1.3.8.1). Catalysed by butyryl-CoA dehydrogenase: bcd.
- (S)-Methylmalonate semialdehyde => Methylmalonate. (S)-Methylmalonate semialdehyde + NAD+ + H2O <=> Methylmalonate + NADH + H+ (R03869, EC 1.2.1.3). Catalysed by aldehyde dehydrogenase (NAD+): CLD_3461.
- L-Valine <=> 3-Methyl-2-oxobutanoic acid. L-Valine + 2-Oxoglutarate <=> 3-Methyl-2-oxobutanoic acid + L-Glutamate (R01214, EC 2.6.1.42). Catalysed by branched-chain amino acid aminotransferase: CLD_1818.
- L-Isoleucine <=> (S)-3-Methyl-2-oxopentanoic acid. L-Isoleucine + 2-Oxoglutarate <=> (S)-3-Methyl-2-oxopentanoic acid + L-Glutamate (R02199, EC 2.6.1.42). Catalysed by branched-chain amino acid aminotransferase: CLD_1818.
